# Histidine metabolism - Cyanistes caeruleus (blue tit)
KEGG pathway ccae00340
Organism: Cyanistes caeruleus (blue tit) (Eukaryotes > Animals > Birds > Passeriformes)
Derived from the reference map by orthology, which does not show that the pathway is active here.
Class: Metabolism > Amino acid metabolism

Histidine degradation, histidine => N-formiminoglutamate => glutamate (module M00045, complete in this genome):
(1) L-Histidine => Urocanate. L-Histidine <=> Urocanate + Ammonia (R01168, EC 4.3.1.3). Catalysed by histidine ammonia-lyase: HAL (111933921).
(2) Urocanate => 4-Imidazolone-5-propanoate. 4-Imidazolone-5-propanoate <=> Urocanate + H2O (R02914, EC 4.2.1.49). Catalysed by urocanate hydratase: UROC1 (111935058).
(3) 4-Imidazolone-5-propanoate => N-Formimino-L-glutamate. 4-Imidazolone-5-propanoate + H2O <=> N-Formimino-L-glutamate (R02288, EC 3.5.2.7). Catalysed by imidazolonepropionase: AMDHD1 (111931088).
(4) N-Formimino-L-glutamate => N-Formyl-L-glutamate. Reaction R02286. No gene is listed for this step.
(5) N-Formyl-L-glutamate => L-Glutamate. Reaction R00525. No gene is listed for this step.
Alternative to steps 4-5: N-Formimino-L-glutamate <=> L-Glutamate. 5-Formiminotetrahydrofolate + L-Glutamate <=> Tetrahydrofolate + N-Formimino-L-glutamate (R02287, EC 2.1.2.5). Catalysed by glutamate formiminotransferase / formiminotetrahydrofolate cyclodeaminase: FTCD (111931826).

Further reactions:
beta-Alanyl-N(pi)-methyl-L-histidine => N(pi)-Methyl-L-histidine. beta-Alanyl-N(pi)-methyl-L-histidine + H2O <=> beta-Alanine + N(pi)-Methyl-L-histidine (R03288, EC 3.4.13.20). Catalysed by beta-Ala-His dipeptidase: CNDP1 (111925250).
Imidazole-4-acetaldehyde => Imidazole-4-acetate. Imidazole-4-acetaldehyde + NAD+ + H2O <=> Imidazole-4-acetate + NADH + H+ (R04065, EC 1.2.1.3). Catalysed by aldehyde dehydrogenase (NAD+): ALDH2 (111936423), 111937815, 111937817; aldehyde dehydrogenase family 9 member A1: ALDH9A1 (111932630); aldehyde dehydrogenase family 7 member A1: ALDH7A1 (111941214).
N-Formyl-L-aspartate => L-Aspartate. N-Formyl-L-aspartate + H2O <=> Formate + L-Aspartate (R00526, EC 3.5.1.15). Catalysed by aspartoacylase: ASPA (111937810).
Carnosine => L-Histidine. Carnosine + H2O <=> beta-Alanine + L-Histidine (R01166, EC 3.4.13.18, 3.4.13.20). Catalysed by beta-Ala-His dipeptidase: CNDP1; cytosolic nonspecific dipeptidase: CNDP2 (111925251).
L-Histidine => Histamine. L-Histidine <=> Histamine + CO2 (R01167, EC 4.1.1.22). Catalysed by histidine decarboxylase: HDC (111934090).
Histamine => N-Methylhistamine. S-Adenosyl-L-methionine + Histamine <=> S-Adenosyl-L-homocysteine + N-Methylhistamine (R02155, EC 2.1.1.8). Catalysed by histamine N-methyltransferase: 111932325.
N-Methylhistamine => Methylimidazole acetaldehyde. N-Methylhistamine + H2O + Oxygen <=> Methylimidazole acetaldehyde + Ammonia + Hydrogen peroxide (R04674, EC 1.4.3.4). Catalysed by monoamine oxidase: 111926687, MAOB (111927140).
Methylimidazole acetaldehyde => Methylimidazoleacetic acid. Methylimidazole acetaldehyde + NAD+ + H2O <=> Methylimidazoleacetic acid + NADH + H+ (R04996, EC 1.2.1.5). Catalysed by aldehyde dehydrogenase (NAD(P)+): 111930508, 111930509.
Carnosine => beta-Alanyl-N(pi)-methyl-L-histidine. S-Adenosyl-L-methionine + Carnosine <=> S-Adenosyl-L-homocysteine + beta-Alanyl-N(pi)-methyl-L-histidine (R02144, EC 2.1.1.22). Catalysed by carnosine N-methyltransferase: CARNMT1 (111941545); carnosine N-methyltransferase: 111932324.

Compounds on the reference map, across all species:
L-Glutamate; 2-Oxoglutarate; L-Aspartate; 5-Phospho-alpha-D-ribose 1-diphosphate; L-Histidine; Carnosine; Histamine; N-Formimino-L-glutamate; Urocanate; L-Histidinol; N-Formyl-L-aspartate; N-Formyl-L-glutamate; L-Histidinol phosphate; N(pi)-Methyl-L-histidine; beta-Alanyl-N(pi)-methyl-L-histidine; 3-(Imidazol-4-yl)-2-oxopropyl phosphate; L-Histidinal; 1-(5-Phospho-D-ribosyl)-ATP; Phosphoribosyl-AMP; Imidazole-4-acetate; Imidazol-5-yl-pyruvate; N-Formimino-L-aspartate; 4-Imidazolone-5-propanoate; 1-(5-Phosphoribosyl)imidazole-4-acetate; D-erythro-1-(Imidazol-4-yl)glycerol 3-phosphate; 1-(5'-Phosphoribosyl)-5-amino-4-imidazolecarboxamide; 5-(5-Phospho-D-ribosylaminoformimino)-1-(5-phosphoribosyl)-imidazole-4-carboxamide; N-(5'-Phospho-D-1'-ribulosylformimino)-5-amino-1-(5''-phospho-D-ribosyl)-4-imidazolecarboxamide; N-Methylhistamine; Imidazole-4-acetaldehyde; (1-Ribosylimidazole)-4-acetate; 4-Imidazolone-5-acetate; 4-(beta-Acetylaminoethyl)imidazole; Hydantoin-5-propionate; Imidazole lactate; Ergothioneine; Thiourocanic acid; 4-Oxoglutaramate; Hercynine; Methylimidazole acetaldehyde; Methylimidazoleacetic acid; N-Carbamyl-L-glutamate; Isoglutamine; Formylisoglutamine; Dihydrourocanate; S-(Hercyn-2-yl)-L-cysteine S-oxide; gamma-L-Glutamyl-S-(hercyn-2-yl)-L-cysteine S-oxide

Modules complete in this genome:
Histidine degradation, histidine => N-formiminoglutamate => glutamate (M00045)

Related pathways:
Pentose phosphate pathway; Purine metabolism; Alanine, aspartate and glutamate metabolism
